Purine nucleoside salvage in Arenibacter nanhaiticus

Class: Purine metabolism. Proteins placed by automatic annotation (unreviewed entries).

Other members. Genes: SAMN04487911_1163 (A0A1M6I200)
